AGORA2 Serratia marcescens subsp marcescens Db11: Glycine, serine, alanine, and threonine metabolism
Organism: Serratia marcescens subsp marcescens Db11
25 reactions and 42 genes.

1. aspartate kinase, irreversible
   L-aspartate + ATP => 4-Phospho-L-aspartate + ADP  (cytosol)
   Genes: 615.1.peg.1915 or 615.1.peg.3508 or 615.1.peg.4134

2. aspartate-semialdehyde dehydrogenase, EC 1.2.1.11
   L-Aspartate 4-semialdehyde + NADP+ + phosphate <=> 4-Phospho-L-aspartate + H+ + NADPH  (cytosol)
   Genes: 615.1.peg.1739 or 615.1.peg.3117

3. choline dehydrogenase, EC 1.1.1.-, 1.1.1.1
   Choline + NAD+ => betaine aldehyde + H+ + NADH  (cytosol)
   Genes: (g.245248.CDS.814 or g.245248.CDS.4129 or g.245248.CDS.1194) or (g.245248.CDS.1851 or g.245248.CDS.4522 or g.245248.CDS.3775 or g.245248.CDS.1276 or g.245248.CDS.1364 or g.245248.CDS.3119 or g.245248.CDS.3904)

4. betaine-aldehyde dehydrogenase, EC 1.2.1.8
   betaine aldehyde + H2O + NAD+ => glycine betaine + 2 H+ + NADH  (cytosol)
   Genes: g.245248.CDS.145

5. betaine-aldehyde dehydrogenase, EC 1.2.1.8
   betaine aldehyde + H2O + NADP+ => glycine betaine + 2 H+ + NADPH  (cytosol)
   Genes: g.245248.CDS.145

6. pro-D[c]:oxygen oxidoreductase (deaminating), EC 1.4.3.3
   O2 + D-proline => 1-pyrroline-2-carboxylate + Hydrogen peroxide + H+  (cytosol)
   Genes: g.245248.CDS.1639

7. homoserine dehydrogenase (NADH), EC 1.1.1.3
   L-homoserine + NAD+ <=> L-Aspartate 4-semialdehyde + H+ + NADH  (cytosol)
   Genes: 615.1.peg.3508 or 615.1.peg.4134

8. homoserine dehydrogenase (NADPH), EC 1.1.1.3
   L-homoserine + NADP+ <=> L-Aspartate 4-semialdehyde + H+ + NADPH  (cytosol)
   Genes: 615.1.peg.3508 or 615.1.peg.4134

9. homoserine kinase, EC 2.7.1.39
   ATP + L-homoserine => ADP + H+ + O-phosphonato-L-homoserine(2-)  (cytosol)
   Genes: 615.1.peg.4133

10. Threonine Synthase, EC 4.2.3.1
   H2O + O-phosphonato-L-homoserine(2-) => phosphate + L-threonine  (cytosol)
   Genes: 615.1.peg.4132

11. Threonine aldolase
   L-threonine => Acetaldehyde + Glycine  (cytosol)
   Genes: 615.1.peg.4724

12. 5-aminolevulinate synthase, EC 2.3.1.37
   Glycine + H+ + Succinyl-CoA => 5-Amino-4-oxopentanoate + CO2 + CoA  (cytosol)
   Genes: g.245248.CDS.1029

13. glycine-cleavage complex, EC 1.4.4.2
   Glycine + H+ + Lipoylprotein => S-Aminomethyldihydrolipoylprotein + CO2  (cytosol)
   Genes: g.245248.CDS.3204

14. glycine cleavage complex, EC 2.1.2.10
   S-Aminomethyldihydrolipoylprotein + 5,6,7,8-Tetrahydrofolate => Dihydrolipolprotein + 5,10-Methylenetetrahydrofolate + Ammonium  (cytosol)
   Genes: (g.245248.CDS.3126 and g.245248.CDS.3420) or g.245248.CDS.2204

15. glycine-cleavage complex, EC 1.8.1.4
   Dihydrolipolprotein + NAD+ => H+ + Lipoylprotein + NADH  (cytosol)
   Genes: (g.245248.CDS.3792 or g.245248.CDS.3068) or (g.245248.CDS.3204 and g.245248.CDS.3420) or (unknown gene and g.245248.CDS.3420 and unknown gene)

16. Glycine Hydroxymethyltransferase, Reversible, EC 2.1.2.1
   L-serine + 5,6,7,8-Tetrahydrofolate <=> Glycine + H2O + 5,10-Methylenetetrahydrofolate  (cytosol)
   Genes: 615.1.peg.2756

17. glycine C-acetyltransferase irreversible
   Acetyl-CoA + Glycine => L-2-amino-3-oxobutanoic acid + CoA  (cytosol)
   Genes: 615.1.peg.3555

18. L-threonine dehydrogenase, EC 1.1.1.103
   NAD+ + L-threonine => L-2-amino-3-oxobutanoic acid + H+ + NADH  (cytosol)
   Genes: 615.1.peg.3554

19. L-Threonine Deaminase, EC 4.3.1.19
   L-threonine => 2-Oxobutanoate + Ammonium  (cytosol)
   Genes: 615.1.peg.1627 or 615.1.peg.3676

20. 3-Phospho-D-glycerateNAD+ 2-oxidoreductase, EC 1.1.1.95
   3-Phospho-D-glycerate + NAD+ <=> 3-phosphonatooxypyruvate(3-) + H+ + NADH  (cytosol)
   Genes: 615.1.peg.2402 or 615.1.peg.2466 or 615.1.peg.5176

21. Phosphoserine Transaminase, EC 2.6.1.52
   3-phosphonatooxypyruvate(3-) + L-glutamate => 2-Oxoglutarate + O-Phospho-L-serine  (cytosol)
   Genes: 615.1.peg.4685

22. Phosphoserine Phosphatase (L-Serine), EC 3.1.3.3
   H2O + O-Phospho-L-serine => phosphate + L-serine  (cytosol)
   Genes: 615.1.peg.2732 or 615.1.peg.4157 or 615.1.peg.4793

23. L-Serine hydro-lyase (adding homocysteine)
   Hydrogen sulfide + L-serine => L-cysteine + H2O  (cytosol)
   Genes: g.245248.CDS.411

24. sarcosine oxidase, EC 1.5.3.1
   H2O + O2 + Sarcosine => formaldehyde + Glycine + Hydrogen peroxide  (cytosol)
   Genes: g.245248.CDS.1327 and unknown gene

25. d_Serine deaminase, EC 4.3.1.18
   D-serine => Ammonium + Pyruvate  (cytosol)
   Genes: g.245248.CDS.1805